5-phospho-alpha-D-ribose 1-diphosphate biosynthesis in Prochlorococcus marinus str. MIT 9211

Class: Metabolic intermediate biosynthesis. Proteins placed by automatic annotation (unreviewed entries).

Sub-pathway: 5-phospho-alpha-D-ribose 1-diphosphate from D-ribose 5-phosphate (route I)
Step 1 of 1: ribose-phosphate diphosphokinase (EC 2.7.6.1). Genes: prsA (P9211_11091, A9BB28)
  D-ribose 5-phosphate + ATP = 5-phospho-alpha-D-ribose 1-diphosphate + AMP + H(+) [RHEA:15609]
